Lipoate biosynthesis in Sphingomonas taxi ATCC 55669

Genome GCF_000764535.1 (Alphaproteobacteria); 2 of 3 orthologous groups present.

- LipA, Lipoate synthase (COG0320; EC 2.8.1.8): MC45_RS02995 (WP_038659330.1, 316 aa)
  [[Fe-S] cluster scaffold protein carrying a second [4Fe-4S](2+) cluster] + N(6)-octanoyl-L-lysyl-[protein] + 2 oxidized [2Fe-2S]-[ferredoxin] + 2 S-adenosyl-L-methionine + 4 H(+) = [[Fe-S] cluster scaffold protein] + N(6)-[(R)-dihydrolipoyl]-L-lysyl-[protein] + 4 Fe(3+) + 2 hydrogen sulfide + 2 5'-deoxyadenosine + 2 L-methionine + 2 reduced [2Fe-2S]-[ferredoxin]
- LipB, Lipoate-protein ligase B (COG0321; EC 2.3.1.181): MC45_RS09085 (WP_038662083.1, 216 aa)
  octanoyl-[ACP] + L-lysyl-[protein] = N(6)-octanoyl-L-lysyl-[protein] + holo-[ACP] + H(+)
Not found in this genome: LplA (COG0095)
